A KEGG organism pathway
Organism: Streptomyces angustmyceticus (Prokaryotes > Bacteria > Actinomycetota > Streptomyces)
Projected from a reference pathway through KEGG orthologs, so not all of it need apply to this organism.

[Reactions]
  2,5-Dichloro-carboxymethylenebut-2-en-4-olide => 2,5-Dichloro-4-oxohex-2-enedioate. 2,5-Dichloro-carboxymethylenebut-2-en-4-olide + H2O <=> 2,5-Dichloro-4-oxohex-2-enedioate (R06835, EC 3.1.1.45). Catalysed by carboxymethylenebutenolidase: K7396_32795, K7396_32940.
  Chloroacetic acid => Glycolate. Chloroacetic acid + H2O <=> Glycolate + Hydrochloric acid (R05287, EC 3.8.1.2). Catalysed by 2-haloacid dehalogenase: K7396_17585, K7396_00340.
  cis-2-Chloro-4-carboxymethylenebut-2-en-1,4-olide => 2-Chloromaleylacetate. cis-2-Chloro-4-carboxymethylenebut-2-en-1,4-olide + H2O <=> 2-Chloromaleylacetate (R05511, EC 3.1.1.45). Catalysed by carboxymethylenebutenolidase: K7396_32795, K7396_32940.
  trans-4-Carboxymethylenebut-2-en-4-olide => 2-Maleylacetate. trans-4-Carboxymethylenebut-2-en-4-olide + H2O <=> 2-Maleylacetate (R06838, EC 3.1.1.45). Catalysed by carboxymethylenebutenolidase: K7396_32795, K7396_32940.
  cis-4-Carboxymethylenebut-2-en-4-olide => 2-Maleylacetate. cis-4-Carboxymethylenebut-2-en-4-olide + H2O <=> 2-Maleylacetate (R03893, EC 3.1.1.45). Catalysed by carboxymethylenebutenolidase: K7396_32795, K7396_32940.
  Protoanemonin => cis-Acetylacrylate. Protoanemonin + H2O <=> cis-Acetylacrylate (R05510, EC 3.1.1.45). Catalysed by carboxymethylenebutenolidase: K7396_32795, K7396_32940.
  2,3,5-Trichlorodienelactone => 2,3,5-Trichloromaleylacetate. 2,3,5-Trichlorodienelactone + H2O <=> 2,3,5-Trichloromaleylacetate (R09136, EC 3.1.1.45). Catalysed by carboxymethylenebutenolidase: K7396_32795, K7396_32940.

The pathway described above: Chlorocyclohexane and chlorobenzene degradation - Streptomyces angustmyceticus
KEGG pathway sanu00361
Class: Metabolism > Xenobiotics biodegradation and metabolism
